# Amino sugar and nucleotide sugar metabolism - Enterococcus silesiacus
KEGG pathway ess00520
Organism: Enterococcus silesiacus (Prokaryotes > Bacteria > Bacilli > Enterococcus)
Genes are placed on KEGG's reference pathway by orthology. The organism may not use every step.
Class: Metabolism > Glycan biosynthesis and metabolism

[UDP-MurNAc biosynthesis, Fru-6P => UDP-MurNAc (module M00995, complete in this genome)]
1. D-Fructose 6-phosphate => D-Glucosamine 6-phosphate. L-Glutamine + D-Fructose 6-phosphate <=> L-Glutamate + D-Glucosamine 6-phosphate (R00768, EC 2.6.1.16). Catalysed by glutamine---fructose-6-phosphate transaminase (isomerizing): ATZ33_00005.
2. D-Glucosamine 6-phosphate <=> alpha-D-Glucosamine 1-phosphate. alpha-D-Glucosamine 1-phosphate <=> D-Glucosamine 6-phosphate (R02060, EC 5.4.2.10). Catalysed by phosphoglucosamine mutase: ATZ33_18135.
3. alpha-D-Glucosamine 1-phosphate => N-Acetyl-alpha-D-glucosamine 1-phosphate. Acetyl-CoA + alpha-D-Glucosamine 1-phosphate <=> CoA + N-Acetyl-alpha-D-glucosamine 1-phosphate (R05332, EC 2.3.1.157). Catalysed by bifunctional UDP-N-acetylglucosamine pyrophosphorylase / glucosamine-1-phosphate N-acetyltransferase: ATZ33_13045.
4. N-Acetyl-alpha-D-glucosamine 1-phosphate => UDP-N-acetyl-alpha-D-glucosamine. UTP + N-Acetyl-alpha-D-glucosamine 1-phosphate <=> Diphosphate + UDP-N-acetyl-alpha-D-glucosamine (R00416, EC 2.7.7.23). Catalysed by bifunctional UDP-N-acetylglucosamine pyrophosphorylase / glucosamine-1-phosphate N-acetyltransferase: ATZ33_13045.
5. UDP-N-acetyl-alpha-D-glucosamine => UDP-N-acetyl-3-(1-carboxyvinyl)-D-glucosamine. Phosphoenolpyruvate + UDP-N-acetyl-alpha-D-glucosamine <=> UDP-N-acetyl-3-(1-carboxyvinyl)-D-glucosamine + Orthophosphate (R00660, EC 2.5.1.7). Catalysed by UDP-N-acetylglucosamine 1-carboxyvinyltransferase: ATZ33_02425, ATZ33_07160.
6. UDP-N-acetyl-3-(1-carboxyvinyl)-D-glucosamine => UDP-N-acetylmuramate. UDP-N-acetylmuramate + NAD+ <=> UDP-N-acetyl-3-(1-carboxyvinyl)-D-glucosamine + NADH + H+ (R03191, EC 1.3.1.98). Catalysed by UDP-N-acetylmuramate dehydrogenase: murB (ATZ33_08865). Alternatively: UDP-N-acetylmuramate + NADP+ <=> UDP-N-acetyl-3-(1-carboxyvinyl)-D-glucosamine + NADPH + H+ (R03192, EC 1.3.1.98). Catalysed by UDP-N-acetylmuramate dehydrogenase: murB.

[UDP-Glc biosynthesis, Glc => UDP-Glc (module M00549, complete in this genome)]
1. alpha-D-Glucose => alpha-D-Glucose 6-phosphate. ATP + alpha-D-Glucose <=> ADP + alpha-D-Glucose 6-phosphate (R01786, EC 2.7.1.2). Catalysed by glucokinase: ATZ33_09270.
2. alpha-D-Glucose 6-phosphate <=> D-Glucose 1-phosphate. D-Glucose 1-phosphate <=> alpha-D-Glucose 6-phosphate (R00959, EC 5.4.2.2). Catalysed by phosphoglucomutase: ATZ33_05410.
3. D-Glucose 1-phosphate <=> UDP-glucose. UTP + D-Glucose 1-phosphate <=> Diphosphate + UDP-glucose (R00289, EC 2.7.7.9). Catalysed by UTP--glucose-1-phosphate uridylyltransferase: ATZ33_01685.

[UDP-Gal biosynthesis, Gal => UDP-Gal (module M00554, complete in this genome)]
1. alpha-D-Galactose => alpha-D-Galactose 1-phosphate. ATP + alpha-D-Galactose <=> ADP + alpha-D-Galactose 1-phosphate (R01092, EC 2.7.1.6). Catalysed by galactokinase: ATZ33_09245.
2. alpha-D-Galactose 1-phosphate <=> UDP-alpha-D-galactose. UDP-glucose + alpha-D-Galactose 1-phosphate <=> D-Glucose 1-phosphate + UDP-alpha-D-galactose (R00955, EC 2.7.7.12). Catalysed by UDPglucose--hexose-1-phosphate uridylyltransferase: ATZ33_09235.

[Further reactions]
  1,6-Anhydro-N-acetyl-beta-muramate => N-Acetylmuramic acid 6-phosphate. ATP + 1,6-Anhydro-N-acetyl-beta-muramate + H2O <=> ADP + N-Acetylmuramic acid 6-phosphate (R12755, EC 2.7.1.170). Catalysed by anhydro-N-acetylmuramic acid kinase: ATZ33_01400.
  D-Fructose 6-phosphate <=> D-Mannose 6-phosphate. D-Mannose 6-phosphate <=> D-Fructose 6-phosphate (R00772, EC 5.3.1.8). Catalysed by mannose-6-phosphate isomerase: ATZ33_07080.
  UDP-glucose <=> UDP-alpha-D-galactose (R00291, EC 5.1.3.2). Catalysed by UDP-glucose 4-epimerase: ATZ33_00770, ATZ33_09240, ATZ33_09720, ATZ33_18065.
  D-Glucosamine 6-phosphate => D-Fructose 6-phosphate. D-Glucosamine 6-phosphate + H2O <=> D-Fructose 6-phosphate + Ammonia (R00765, EC 3.5.99.6). Catalysed by glucosamine-6-phosphate deaminase: ATZ33_09690.
  UDP-N-acetyl-alpha-D-glucosamine <=> UDP-N-acetyl-D-mannosamine (R00420, EC 5.1.3.14). Catalysed by UDP-N-acetylglucosamine 2-epimerase (non-hydrolysing): ATZ33_10040.
  Chitin => N-Acetyl-D-glucosamine. Chitin + H2O <=> N-Acetyl-D-glucosamine + Chitin (R01206, EC 3.2.1.14). Catalysed by chitinase: ATZ33_10095, ATZ33_11020.
  N-Acetyl-D-glucosamine 6-phosphate => D-Glucosamine 6-phosphate. N-Acetyl-D-glucosamine 6-phosphate + H2O <=> D-Glucosamine 6-phosphate + Acetate (R02059, EC 3.5.1.25). Catalysed by N-acetylglucosamine-6-phosphate deacetylase: ATZ33_02940, ATZ33_12945.
  N-Acetyl-D-glucosamine => N-Acetyl-D-glucosamine 6-phosphate. Protein N(pi)-phospho-L-histidine + N-Acetyl-D-glucosamine <=> Protein histidine + N-Acetyl-D-glucosamine 6-phosphate (R05199, EC 2.7.1.193). Catalysed by sugar PTS system EIIA component: ATZ33_05480; N-acetylglucosamine PTS system EIICBA or EIICB component: ATZ33_04805.
  Chitin => Chitobiose. Chitin + H2O <=> Chitobiose + Chitin (R02334, EC 3.2.1.14). Catalysed by chitinase: ATZ33_10095, ATZ33_11020.
  Chitobiose => N-Acetyl-D-glucosamine. Chitobiose + H2O <=> 2 N-Acetyl-D-glucosamine (R00022, EC 3.2.1.52). Catalysed by beta-N-acetylhexosaminidase: ATZ33_06285; hexosaminidase: ATZ33_11655.
  N-Acetylmuramic acid 6-phosphate <=> N-Acetyl-D-glucosamine 6-phosphate. (R)-Lactate + N-Acetyl-D-glucosamine 6-phosphate <=> N-Acetylmuramic acid 6-phosphate + H2O (R08555, EC 4.2.1.126). Catalysed by N-acetylmuramic acid 6-phosphate etherase: murQ (ATZ33_05470), ATZ33_16870.
  N-Acetylmuramate => N-Acetylmuramic acid 6-phosphate. N-Acetylmuramate + Protein N(pi)-phospho-L-histidine <=> N-Acetylmuramic acid 6-phosphate + Protein histidine (R08559, EC 2.7.1.192). Catalysed by sugar PTS system EIIA component: ATZ33_05480.
  alpha-D-Glucose 6-phosphate <=> beta-D-Fructose 6-phosphate (R02740, EC 5.3.1.9). Catalysed by glucose-6-phosphate isomerase: pgi (ATZ33_05065); glucose-6-phosphate isomerase, archaeal: ATZ33_03740, ATZ33_03745.
  alpha-D-Glucose 6-phosphate <=> D-Fructose 6-phosphate (R13199, EC 5.3.1.9). Catalysed by glucose-6-phosphate isomerase: pgi; glucose-6-phosphate isomerase, archaeal: ATZ33_03740, ATZ33_03745.
  D-Glucose 1-phosphate <=> ADP-glucose. ATP + D-Glucose 1-phosphate <=> Diphosphate + ADP-glucose (R00948, EC 2.7.7.27). Catalysed by glucose-1-phosphate adenylyltransferase: glgC (ATZ33_02145), ATZ33_02150.
  D-Glucose 1-phosphate => dTDP-glucose. dTTP + D-Glucose 1-phosphate <=> Diphosphate + dTDP-glucose (R02328, EC 2.7.7.24). Catalysed by glucose-1-phosphate thymidylyltransferase: ATZ33_17940.
  D-Mannose => D-Mannose 6-phosphate. Protein N(pi)-phospho-L-histidine + D-Mannose <=> Protein histidine + D-Mannose 6-phosphate (R02630, EC 2.7.1.191). Catalysed by mannose PTS system EIIA component: ATZ33_16875; mannose PTS system EIIAB component: ATZ33_13400, ATZ33_13405, ATZ33_16860; mannose PTS system EIIC component: ATZ33_03725, ATZ33_13395, ATZ33_14360, ATZ33_16850; mannose PTS system EIID component: ATZ33_13390, ATZ33_14365, ATZ33_16855.
  D-Fructose => D-Fructose 6-phosphate. ATP + D-Fructose <=> ADP + D-Fructose 6-phosphate (R00760, EC 2.7.1.4). Catalysed by fructokinase: ATZ33_02445, ATZ33_11660.
  D-Glucose => alpha-D-Glucose 6-phosphate. Protein N(pi)-phospho-L-histidine + D-Glucose <=> Protein histidine + alpha-D-Glucose 6-phosphate (R02738, EC 2.7.1.199). Catalysed by sugar PTS system EIIA component: ATZ33_05480; maltose/glucose PTS system EIICB component: ATZ33_13110.

[Compounds on the reference map, across all species]
UDP-glucose; D-Glucose; UDP-N-acetyl-alpha-D-glucosamine; UDP-alpha-D-galactose; D-Fructose 6-phosphate; D-Fructose; GDP-mannose; D-Glucose 1-phosphate; N-Acetyl-D-glucosamine; D-Mannose; UDP-glucuronate; D-Xylose; UDP-D-xylose; D-Glucuronate; UDP-N-acetyl-D-galactosamine; D-Arabinose; L-Arabinose; alpha-D-Glucose; D-Mannose 6-phosphate; GDP-L-fucose; D-Glucosamine; D-Galacturonate; D-Glucosamine 6-phosphate; N-Acetyl-D-glucosamine 6-phosphate; GDP-glucose; alpha-D-Galactose 1-phosphate; Chitin; ADP-glucose; CDP-glucose; UDP-D-galacturonate; D-Mannose 1-phosphate; N-Acetyl-D-mannosamine; alpha-D-Glucose 6-phosphate; Pectin; Chitosan; dTDP-glucose; UDP-L-arabinose; GDP-D-mannuronate; alpha-D-Galactose; L-Fucose; UDP-N-acetylmuramate; N-Acetyl-D-galactosamine; UDP-N-acetyl-D-mannosamine; UDP-apiose; Chitobiose; D-Galactosamine; GDP-L-galactose; 1,4-beta-D-Xylan; Arabinan; N-Acetylmuramate; L-Fucose 1-phosphate; UDP-alpha-D-galactofuranose; alpha-D-Xylose 1-phosphate; beta-L-Arabinose 1-phosphate; 1-Phospho-alpha-D-galacturonate; N-Acetyl-D-mannosamine 6-phosphate; N-Acetyl-alpha-D-glucosamine 1-phosphate; UDP-N-acetyl-3-(1-carboxyvinyl)-D-glucosamine; D-Glucuronate 1-phosphate; D-Glucosaminide; alpha-D-Glucosamine 1-phosphate; N-Acetyl-D-galactosamine 6-phosphate; D-Galactosamine 6-phosphate; UDP-6-sulfoquinovose; GDP-L-gulose; alpha-D-Arabinopyranose 1-phosphate; N-Acetylmuramic acid 6-phosphate; GDP-D-arabinopyranose; N-Acetyl-alpha-D-galactosamine 1-phosphate; UDP-L-arabinofuranose; 1,6-Anhydro-N-acetyl-beta-muramate; N-Acetylmuramic acid alpha-1-phosphate; alpha-D-Galactosamine 1-phosphate

[Modules complete in this genome]
  UDP-Glc biosynthesis, Glc => UDP-Glc (M00549)
  UDP-Gal biosynthesis, Gal => UDP-Gal (M00554)
  UDP-GlcNAc biosynthesis, prokaryotes, Fru-6P => UDP-GlcNAc (M00909)
  UDP-MurNAc biosynthesis, Fru-6P => UDP-MurNAc (M00995)

[Related pathways]
  Glycolysis / Gluconeogenesis; Pentose and glucuronate interconversions; Fructose and mannose metabolism; Galactose metabolism; Ascorbate and aldarate metabolism; Starch and sucrose metabolism; Streptomycin biosynthesis; Polyketide sugar unit biosynthesis; Acarbose and validamycin biosynthesis; Biosynthesis of various nucleotide sugars; Peptidoglycan biosynthesis
